Pentose phosphate pathway - Janthinobacterium aestuarii
KEGG pathway jae00030
Organism: Janthinobacterium aestuarii (Prokaryotes > Bacteria > Betaproteobacteria > Janthinobacterium)
Derived from the reference map by orthology, which does not show that the pathway is active here.
Only part of this genome's gene assignments is listed here.
Class: Metabolism > Carbohydrate metabolism

Pentose phosphate pathway, non-oxidative phase, fructose-6P => ribose-5P (module M00007, complete in this genome)
(1) D-Fructose 6-phosphate + D-Glyceraldehyde 3-phosphate <=> D-Erythrose 4-phosphate + D-Xylulose 5-phosphate (R01067, EC 2.2.1.1). Catalysed by transketolase: tkt (OPV09_06830).
(2) D-Erythrose 4-phosphate + D-Fructose 6-phosphate <=> Sedoheptulose 7-phosphate + D-Glyceraldehyde 3-phosphate. Sedoheptulose 7-phosphate + D-Glyceraldehyde 3-phosphate <=> D-Erythrose 4-phosphate + D-Fructose 6-phosphate (R08575, EC 2.2.1.2). Catalysed by transaldolase: tal (OPV09_16160), tal (OPV09_23305).
(3) Sedoheptulose 7-phosphate + D-Glyceraldehyde 3-phosphate <=> D-Ribose 5-phosphate + D-Xylulose 5-phosphate (R01641, EC 2.2.1.1). Catalysed by transketolase: tkt.
(4) D-Xylulose 5-phosphate <=> D-Ribulose 5-phosphate. D-Ribulose 5-phosphate <=> D-Xylulose 5-phosphate (R01529, EC 5.1.3.1). Catalysed by ribulose-phosphate 3-epimerase: rpe (OPV09_04760).
(5) D-Ribulose 5-phosphate <=> D-Ribose 5-phosphate. D-Ribose 5-phosphate <=> D-Ribulose 5-phosphate (R01056, EC 5.3.1.6). Catalysed by ribose 5-phosphate isomerase A: rpiA (OPV09_23125).

Pentose phosphate pathway (Pentose phosphate cycle) (module M00004, partly present)
(1) beta-D-Glucose 6-phosphate => D-Glucono-1,5-lactone 6-phosphate. beta-D-Glucose 6-phosphate + NADP+ <=> D-Glucono-1,5-lactone 6-phosphate + NADPH + H+ (R02736, EC 1.1.1.363, 1.1.1.49). Catalysed by glucose-6-phosphate 1-dehydrogenase: zwf (OPV09_23275). Alternatively: beta-D-Glucose 6-phosphate + NAD+ <=> D-Glucono-1,5-lactone 6-phosphate + NADH + H+ (R10907, EC 1.1.1.363). Catalysed by glucose-6-phosphate 1-dehydrogenase: zwf.
(2) D-Glucono-1,5-lactone 6-phosphate => 6-Phospho-D-gluconate. Reaction R02035.
(3) 6-Phospho-D-gluconate => D-Ribulose 5-phosphate. Reaction R01528 or R10221.
(4) D-Ribulose 5-phosphate <=> D-Xylulose 5-phosphate. Reaction R01529 (rpe), as in step 4 of module M00007.
(5) From the product of step 3: D-Ribulose 5-phosphate <=> D-Ribose 5-phosphate. Reaction R01056 (rpiA), as in step 5 of module M00007.
(6) D-Ribose 5-phosphate + D-Xylulose 5-phosphate <=> Sedoheptulose 7-phosphate + D-Glyceraldehyde 3-phosphate. Reaction R01641 (tkt), as in step 3 of module M00007.
(7) Sedoheptulose 7-phosphate + D-Glyceraldehyde 3-phosphate <=> D-Erythrose 4-phosphate + D-Fructose 6-phosphate. Reaction R08575 (tal), as in step 2 of module M00007.
(8) D-Erythrose 4-phosphate + D-Xylulose 5-phosphate <=> D-Fructose 6-phosphate + D-Glyceraldehyde 3-phosphate. Reaction R01067 (tkt), as in step 1 of module M00007.
(9) D-Fructose 6-phosphate <=> alpha-D-Glucose 6-phosphate. alpha-D-Glucose 6-phosphate <=> D-Fructose 6-phosphate (R13199, EC 5.3.1.9). Catalysed by glucose-6-phosphate isomerase: pgi (OPV09_23260).
(10) alpha-D-Glucose 6-phosphate <=> beta-D-Glucose 6-phosphate (R02739, EC 5.3.1.9). Catalysed by glucose-6-phosphate isomerase: pgi.

Entner-Doudoroff pathway, glucose-6P => glyceraldehyde-3P + pyruvate (module M00008, partly present)
(1) beta-D-Glucose 6-phosphate => D-Glucono-1,5-lactone 6-phosphate. Reaction R02736 (zwf), as in step 1 of module M00004.
(2) D-Glucono-1,5-lactone 6-phosphate => 6-Phospho-D-gluconate. Reaction R02035.
(3) 6-Phospho-D-gluconate => 2-Dehydro-3-deoxy-6-phospho-D-gluconate. 6-Phospho-D-gluconate <=> 2-Dehydro-3-deoxy-6-phospho-D-gluconate + H2O (R02036, EC 4.2.1.12). Catalysed by phosphogluconate dehydratase: edd (OPV09_23255).
(4) 2-Dehydro-3-deoxy-6-phospho-D-gluconate <=> D-Glyceraldehyde 3-phosphate + Pyruvate (R05605, EC 4.1.2.14). Catalysed by 2-dehydro-3-deoxyphosphogluconate aldolase / (4S)-4-hydroxy-2-oxoglutarate aldolase: OPV09_01800.

Further reactions
D-Fructose 1,6-bisphosphate <=> D-Glyceraldehyde 3-phosphate. D-Fructose 1,6-bisphosphate <=> Glycerone phosphate + D-Glyceraldehyde 3-phosphate (R01068, EC 4.1.2.13). Catalysed by fructose-bisphosphate aldolase, class II: fba (OPV09_26835).
alpha-D-Glucose 6-phosphate <=> beta-D-Fructose 6-phosphate (R02740, EC 5.3.1.9). Catalysed by glucose-6-phosphate isomerase: pgi.
D-Glycerate => 2-Phospho-D-glycerate. D-Glycerate + ATP <=> 2-Phospho-D-glycerate + ADP (R08572, EC 2.7.1.165). Catalysed by glycerate 2-kinase: OPV09_09650.
D-Ribose <=> D-Ribose 5-phosphate. ATP + D-Ribose <=> ADP + D-Ribose 5-phosphate (R01051, EC 2.7.1.15). Catalysed by ribokinase: rbsK (OPV09_00330).
alpha-D-Ribose 1-phosphate <=> D-Ribose 5-phosphate (R01057, EC 5.4.2.2). Catalysed by phosphoglucomutase: OPV09_24340.
2-Deoxy-D-ribose 5-phosphate <=> D-Glyceraldehyde 3-phosphate. 2-Deoxy-D-ribose 5-phosphate <=> D-Glyceraldehyde 3-phosphate + Acetaldehyde (R01066, EC 4.1.2.4). Catalysed by deoxyribose-phosphate aldolase: deoC (OPV09_06395).
Deoxyribose <=> 2-Deoxy-D-ribose 5-phosphate. 2-Deoxy-D-ribose 5-phosphate + ADP <=> Deoxyribose + ATP (R02750, EC 2.7.1.15). Catalysed by ribokinase: rbsK.

Modules complete in this genome
Pentose phosphate pathway, non-oxidative phase, fructose-6P => ribose-5P (M00007)
